One subsystem of EMBL GEMs Altererythrobacter marensis KCTC 22370, a genome-scale metabolic model of Altererythrobacter marensis KCTC 22370: 24 reactions and 2 genes.
The model file names no subsystems; reactions are grouped by the subsystem or pathway that their identifiers have in BiGG, VMH, KEGG or MetaCyc, so a group may be only a fragment of its pathway.

- (R)-3-Hydroxydecanoyl-[acyl-carrier protein] + CoA <=> Acyl carrier protein + (R)-Hydroxydecanoyl-CoA in the cytosol. 3 Hydroxyacyl ACPCoA Transacylase, no gene assigned.
- (R)-3-Hydroxydodecanoyl-[acyl-carrier protein] + CoA <=> Acyl carrier protein + (R)-3-Hydroxydodecanoyl-CoA in the cytosol. 3 Hydroxyacyl ACPCoA Transacylase, no gene assigned.
- (R)-3-Hydroxytetradecanoyl-[acyl-carrier protein] + CoA <=> Acyl carrier protein + (R)-3-hydroxytetradecanoyl-coa in the cytosol. 3 Hydroxyacyl ACPCoA Transacylase, no gene assigned.
- (R)-3-Hydroxyhexanoyl-[acyl-carrier protein] + CoA <=> Acyl carrier protein + (R)-Hydroxyhexanoyl-CoA in the cytosol. 3 Hydroxyacyl ACPCoA Transacylase, no gene assigned.
- (R)-3-Hydroxyoctanoyl-[acyl-carrier protein] + CoA <=> Acyl carrier protein + (R)-Hydroxyoctanoyl-CoA in the cytosol. 3 Hydroxyacyl ACPCoA Transacylase, no gene assigned.
- (R)-Hydroxyoctanoyl-CoA + Medium-chain length Polyhydroxyalkanoate growing. => CoA + C8:0-Medium-chain length Polyhydroxyalkanoate. in the cytosol. PHAPC80, encoded by WP_047805394.1.
- CoA + C8:0-Medium-chain length Polyhydroxyalkanoate. => (R)-Hydroxyoctanoyl-CoA + Medium-chain length Polyhydroxyalkanoate growing. in the cytosol. DPHAPC80, no gene assigned.
- 3-Oxooctanoyl-CoA + H+ + NADPH <=> NADP+ + (R)-Hydroxyoctanoyl-CoA in the cytosol. 3R  3 Hydroxyacyl CoANADP oxidoreductase (EC 1.1.1.36), encoded by WP_047806258.1.
- (R)-Hydroxydecanoyl-CoA + Medium-chain length Polyhydroxyalkanoate growing. => CoA + C10:0-Medium-chain length Polyhydroxyalkanoate. in the cytosol. PHAPC100, encoded by WP_047805394.1.
- CoA + C10:0-Medium-chain length Polyhydroxyalkanoate. => (R)-Hydroxydecanoyl-CoA + Medium-chain length Polyhydroxyalkanoate growing. in the cytosol. DPHAPC100, no gene assigned.
- 3-Oxodecanoyl-CoA + H+ + NADPH <=> NADP+ + (R)-Hydroxydecanoyl-CoA in the cytosol. 3R  3 Hydroxyacyl CoANADP oxidoreductase (EC 1.1.1.36), encoded by WP_047806258.1.
- (R)-3-Hydroxydodecanoyl-CoA + Medium-chain length Polyhydroxyalkanoate growing. => CoA + C12:0-Medium-chain length Polyhydroxyalkanoate. in the cytosol. PHAPC120, encoded by WP_047805394.1.
- CoA + C12:0-Medium-chain length Polyhydroxyalkanoate. => (R)-3-Hydroxydodecanoyl-CoA + Medium-chain length Polyhydroxyalkanoate growing. in the cytosol. DPHAPC120, no gene assigned.
- 3-Oxododecanoyl-CoA + H+ + NADPH <=> NADP+ + (R)-3-Hydroxydodecanoyl-CoA in the cytosol. R  Hydroxyacyl CoANADP oxidoreductase, encoded by WP_047806258.1.
- (R)-Hydroxydodecanoyl-5-en-CoA + Medium-chain length Polyhydroxyalkanoate growing. => CoA + C12:1-Medium-chain length Polyhydroxyalkanoate. in the cytosol. PHAPC121, encoded by WP_047805394.1.
- CoA + C12:1-Medium-chain length Polyhydroxyalkanoate. => (R)-Hydroxydodecanoyl-5-en-CoA + Medium-chain length Polyhydroxyalkanoate growing. in the cytosol. DPHAPC121, no gene assigned.
- (R)-3-hydroxytetradecanoyl-coa + Medium-chain length Polyhydroxyalkanoate growing. => CoA + C14:0-Medium-chain length Polyhydroxyalkanoate. in the cytosol. PHAPC140, encoded by WP_047805394.1.
- CoA + C14:0-Medium-chain length Polyhydroxyalkanoate. => (R)-3-hydroxytetradecanoyl-coa + Medium-chain length Polyhydroxyalkanoate growing. in the cytosol. DPHAPC140, no gene assigned.
- 3-Oxotetradecanoyl-CoA + H+ + NADPH <=> NADP+ + (R)-3-hydroxytetradecanoyl-coa in the cytosol. 3R  3 Hydroxyacyl CoANADP oxidoreductase (EC 1.1.1.36), encoded by WP_047806258.1.
- (R)-3-hydroxy-cis-myristol-7-eoyl-CoA + Medium-chain length Polyhydroxyalkanoate growing. => CoA + C14:1-Medium-chain length Polyhydroxyalkanoate. in the cytosol. PHAPC141, encoded by WP_047805394.1.
- CoA + C14:1-Medium-chain length Polyhydroxyalkanoate. => (R)-3-hydroxy-cis-myristol-7-eoyl-CoA + Medium-chain length Polyhydroxyalkanoate growing. in the cytosol. DPHAPC141, no gene assigned.
- (R)-Hydroxyhexanoyl-CoA + Medium-chain length Polyhydroxyalkanoate growing. => CoA + C6:0-Medium-chain length Polyhydroxyalkanoate in the cytosol. PHAPC60, encoded by WP_047805394.1.
- CoA + C6:0-Medium-chain length Polyhydroxyalkanoate => (R)-Hydroxyhexanoyl-CoA + Medium-chain length Polyhydroxyalkanoate growing. in the cytosol. DPHAPC60, no gene assigned.
- 3-Oxohexanoyl-CoA + H+ + NADPH <=> NADP+ + (R)-Hydroxyhexanoyl-CoA in the cytosol. 3R  3 Hydroxyacyl CoANADP oxidoreductase (EC 1.1.1.36), encoded by WP_047806258.1.

Subsystem: PHAs Metabolism